Organism: Tripterygium wilfordii
Source: MapMan bin assignment (PLAZA 5.0)

Phosphatidate phosphatase (3):
TWI53G1950, TWI74G1208, TWI36G0281

Monogalactosyldiacylglycerol synthase (2):
TWI32G0201, TWI34G0452

Digalactosyldiacylglycerol synthase (3):
TWI59G0095, TWI74G0530, TWI77G0972

Galactosyltransferase (1):
TWI53G1558

Plastidial UDP-glucose pyrophosphorylase (1):
TWI09G1402

UDP-sulfoquinovose synthase (1):
TWI34G1683

UDP-sulfoquinovose:DAG sulfoquinovosyltransferase (2):
TWI53G0359, TWI77G0412

MapMan bin: Lipid metabolism > galactolipid and sulfolipid biosynthesis
Identifier: 5.3
Parent bin: Lipid metabolism
Child terms with annotated genes: Lipid metabolism > galactolipid and sulfolipid biosynthesis > phosphatidate phosphatase (3); Lipid metabolism > galactolipid and sulfolipid biosynthesis > monogalactosyldiacylglycerol synthase (MGD) (2); Lipid metabolism > galactolipid and sulfolipid biosynthesis > digalactosyldiacylglycerol synthase (DGD) (3); Lipid metabolism > galactolipid and sulfolipid biosynthesis > galactolipid galactosyltransferase (SFR2) (1); Lipid metabolism > galactolipid and sulfolipid biosynthesis > plastidial UDP-glucose pyrophosphorylase (1); Lipid metabolism > galactolipid and sulfolipid biosynthesis > UDP-sulfoquinovose synthase (1); Lipid metabolism > galactolipid and sulfolipid biosynthesis > UDP-sulfoquinovose:DAG sulfoquinovosyltransferase (2)
